# Riboflavin metabolism - Oreochromis aureus (blue tilapia)
KEGG pathway oau00740
Organism: Oreochromis aureus (blue tilapia) (Eukaryotes > Animals > Fishes > other Teleostei)
The steps and any description are KEGG's general ones. This genome's genes are matched to them by orthology.
Class: Metabolism > Metabolism of cofactors and vitamins

Reactions:
* Riboflavin => FMN. ATP + Riboflavin <=> ADP + FMN (R00549, EC 2.7.1.26). Catalysed by riboflavin kinase: rfk (116332452).
* FMN => FAD. ATP + FMN <=> Diphosphate + FAD (R00161, EC 2.7.7.2). Catalysed by FAD synthetase: flad1 (116315712).
* FMN => Riboflavin. FMN + H2O <=> Riboflavin + Orthophosphate (R00548, EC 3.1.3.2). Catalysed by tartrate-resistant acid phosphatase type 5: acp5b (116320070), acp5a (116331490); low molecular weight phosphotyrosine protein phosphatase: acp1 (116310728); lysosomal acid phosphatase: acp2 (116314367).
* Riboflavin => Reduced riboflavin. Reduced riboflavin + NADP+ <=> Riboflavin + NADPH + H+ (R05707, EC 1.5.1.30). Catalysed by biliverdin reductase / flavin reductase: blvrb (116320348).
* FAD => FMN. FAD + H2O <=> AMP + FMN (R00160, EC 3.6.1.9). Catalysed by ectonucleotide pyrophosphatase/phosphodiesterase family member 1/3: 116317227, enpp1 (116324145).
* FAD => FADH2. FAD + NADPH + H+ <=> FADH2 + NADP+ (R09520, EC 1.5.1.30). Catalysed by biliverdin reductase / flavin reductase: blvrb.
